UDP-N-acetyl-alpha-D-glucosamine biosynthesis in Ramlibacter pinisoli

Class: Nucleotide-sugar biosynthesis. Proteins placed by automatic annotation (unreviewed entries).

Sub-pathway: UDP-N-acetyl-alpha-D-glucosamine from N-acetyl-alpha-D-glucosamine 1-phosphate
Step 1 of 1: UDP-N-acetylglucosamine diphosphorylase (EC 2.7.7.23); glucosamine-1-phosphate N-acetyltransferase (EC 2.3.1.157). Genes: glmU (GON04_24120, A0A6N8J2S9)
  N-acetyl-alpha-D-glucosamine 1-phosphate + UTP + H(+) = UDP-N-acetyl-alpha-D-glucosamine + diphosphate [RHEA:13509]
  alpha-D-glucosamine 1-phosphate + acetyl-CoA = N-acetyl-alpha-D-glucosamine 1-phosphate + CoA + H(+) [RHEA:13725]
